Sphingolipid metabolism in Lophium mytilinum

Class: Lipid metabolism. Proteins placed by automatic annotation (unreviewed entries).

Other members. Genes: BU16DRAFT_529475 (A0A6A6QI45), BU16DRAFT_618385 (A0A6A6QT76), BU16DRAFT_459362 (A0A6A6QX86)
